Organism: Chlamydomonas reinhardtii
Source: MapMan bin assignment (MapMan 3, JGI v5.5)

N (1):
- CHLRE_08g381702v5 (uncharacterized protein)

MapMan bin: TCA / organic transformation > other organic acid transformations > misc;secondary metabolism
Parent bin: TCA / organic transformation > other organic acid transformations
Child terms with annotated genes: TCA / organic transformation > other organic acid transformations > misc;secondary metabolism > N misc (1)
